CHD3, CHD4, CHD5 subfamily

Organism: Mus musculus
Source: Reactome R-MMU-9943965

Inferred computationally, by protein orthology, from the curated human pathway; names of forms and residue numbers follow that pathway's proteins.

Evidence (PubMed): 39221830, 34725129, 35798615, 32251276, 27235397

Part of: CHD chromatin remodelers
Sub-pathways:
- NuRD complex assembly
- ChAHP complex assembly

Genes (sub-pathways included) (72): Adnp, Cbx1, Cbx3, Cdk2ap1, Cdk2ap2, Chd3, Chd4, Chd5, Gatad2a, Gatad2b, H2ab1, H2ab2, H2ab3, H2ac1, H2ac10, H2ac11, H2ac12, H2ac13, H2ac15, H2ac20, H2ac22, H2ac23, H2ac4, H2ac6, H2ac7, H2ac8, H2aj, H2ax, H2az2, H2bc1, H2bc12, H2bc18, H2bc21, H2bc22, H2bc26, H2bc27, H2bc3, H2bc4, H2bc7, H2bc9, H3-3a, H3c1, H3c2, H4c1, Hdac1, Hdac2, Hist1h2ap, Hist2h2aa1, Ikzf1, Ikzf2, Ikzf3, Mbd2, Mbd3, Mbd3l1, Mbd3l2, Mta1, Mta2, Mta3, Nr2c2, Nr2f2, Phf6, Pwwp2a, Pwwp2b, Rbbp4, Rbbp7, Sumo1, Ube2i, Zfp532, Zfp592, Zfp687, Zfp827, Zmynd8